Cysteine and methionine metabolism in Lentilactobacillus parakefiri
Subsystem of Lactobacillus parakefiri strain OG2 (Tjmoutinho/Lactobacillus), a genome-scale metabolic model of Lentilactobacillus parakefiri. It holds 15 reactions and 17 genes.
The model file names no subsystems; reactions are grouped by the subsystem or pathway that their identifiers have in BiGG, VMH, KEGG or MetaCyc, so a group may be only a fragment of its pathway.

reaction | equation | compartment | EC | gene rule | PMID
Methylthioadenosine methylthioribohydrolase | H2O + 5-Methylthioadenosine <-> Adenine + 5-Methylthio-D-ribose | cytosol | 3.2.2.16, 3.2.2.9 | 152332_._4_._peg_._2849 and 152332_._4_._peg_._2849 | -
S-Adenosyl-L-homocysteine homocysteinylribohydrolase | H2O + S-Adenosyl-homocysteine <-> Adenine + S-Ribosylhomocysteine | cytosol | 3.2.2.9 | 152332_._4_._peg_._2849 and 152332_._4_._peg_._2849 | -
L-Cysteine hydrogen-sulfide-lyase (deaminating; pyruvate-forming) | H2O + L-Cysteine -> NH3 + Pyruvate + H+ + H2S | cytosol | 4.1.99.1, 4.4.1.1, 4.4.1.28 | 152332_._4_._peg_._1093 or 152332_._4_._peg_._2742 | -
3-sulfolactate bisulfite-lyase | 3-Sulfolactate <-> Pyruvate + Sulfite | cytosol | 4.4.1.24 | 152332_._4_._peg_._1334 | -
O4-succinyl-L-homoserine:hydrogen sulfide S-(3-amino-3-carboxypropyl)transferase | H2S + O-Succinyl-L-homoserine -> Succinate + Homocysteine | cytosol | 2.5.1.-, 2.5.1.48 | 152332_._4_._peg_._1434 | -
5-Methyltetrahydropteroyltri-L-glutamate:L-homocysteine S-methyltransferase | Homocysteine + 5-Methyltetrahydropteroyltri-L-glutamate <-> L-Methionine + Tetrahydropteroyltri-L-glutamate | cytosol | 2.1.1.14 | 152332_._4_._peg_._1027 or 152332_._4_._peg_._2629 | -
ATP:L-methionine S-adenosyltransferase | H2O + ATP + L-Methionine -> Phosphate + PPi + S-Adenosyl-L-methionine + H+ | cytosol | 2.5.1.6 | 152332_._4_._peg_._1710 | -
2-keto-4-methylthiobutyrate transamination | L-Glutamate + 4-methylthio 2-oxobutyrate <-> 2-Oxoglutarate + L-Methionine | cytosol | 2.6.1.5, 2.6.1.57 | 152332_._4_._peg_._1921 | -
O-acetyl-L-homoserine:hydrogen sulfide S-(3-amino-3-carboxypropyl)transferase | H2S + O-Acetyl-L-homoserine -> Acetate + Homocysteine | cytosol | 2.5.1.49, 4.2.99.10 | 152332_._4_._peg_._1434 | -
O-Acetyl-L-homoserine succinate-lyase (adding cysteine) | L-Cysteine + O-Acetyl-L-homoserine <-> Acetate + H+ + Cystathionine | cytosol | 2.5.1.48 | 152332_._4_._peg_._1130 or 152332_._4_._peg_._1131 | -
Acetyl-CoA:L-homoserine O-acetyltransferase | Acetyl-CoA + L-Homoserine -> CoA + O-Acetyl-L-homoserine | cytosol | 2.3.1.31 | 152332_._4_._peg_._1437 | -
O-acetyl-L-homoserine acetate-lyase (L-homocysteine forming) | H2S2O3 + O-Acetyl-L-homoserine + trdrd -> Acetate + H+ + Sulfite + Homocysteine + trdox | cytosol | - | 152332_._4_._peg_._1434 | -
3-Mercaptolactate:NAD+ oxidoreductase | NAD + 3-Mercaptolactate <-> NADH + H+ + Mercaptopyruvate | cytosol | 1.1.1.27 | 152332_._4_._peg_._1000 or 152332_._4_._peg_._627 or 152332_._4_._peg_._720 or 152332_._4_._peg_._995 | -
Succinyl-CoA:L-homoserine O-succinyltransferase | Succinyl-CoA + L-Homoserine -> CoA + O-Succinyl-L-homoserine | cytosol | 2.3.1.46 | 152332_._4_._peg_._1432 | -
O-Succinyl-L-homoserine succinate-lyase (deaminating; 2-oxobutanoate-forming) | H2O + O-Succinyl-L-homoserine -> NH3 + Succinate + H+ + 2-Oxobutyrate | cytosol | 2.5.1.48, 4.3.1.- | 152332_._4_._peg_._1130 or 152332_._4_._peg_._1131 | -

Genes: 152332_._4_._peg_._2849, 152332_._4_._peg_._1434, 152332_._4_._peg_._1027, 152332_._4_._peg_._2629, 152332_._4_._peg_._1093, 152332_._4_._peg_._2742, 152332_._4_._peg_._1710, 152332_._4_._peg_._1130, 152332_._4_._peg_._1131, 152332_._4_._peg_._1437, 152332_._4_._peg_._1000, 152332_._4_._peg_._627, 152332_._4_._peg_._720, 152332_._4_._peg_._995, 152332_._4_._peg_._1334, 152332_._4_._peg_._1921, 152332_._4_._peg_._1432